A KEGG organism pathway
Organism: Neopusillimonas aromaticivorans (Prokaryotes > Bacteria > Betaproteobacteria > Neopusillimonas)
Projected from a reference pathway through KEGG orthologs, so not all of it need apply to this organism.
Only part of this genome's gene assignments is listed here.

Reaction sequence 1 (genes listed for only part of it):
1) UDP-N-acetyl-alpha-D-glucosamine => UDP-3-O-(3-hydroxytetradecanoyl)-N-acetylglucosamine. (3R)-3-Hydroxytetradecanoyl-[acyl-carrier protein] + UDP-N-acetyl-alpha-D-glucosamine <=> Acyl-carrier protein + UDP-3-O-(3-hydroxytetradecanoyl)-N-acetylglucosamine (R04567, EC 2.3.1.129). Catalysed by UDP-N-acetylglucosamine acyltransferase: lpxA (N7E01_17640).
2) UDP-3-O-(3-hydroxytetradecanoyl)-N-acetylglucosamine => UDP-3-O-(3-hydroxytetradecanoyl)-D-glucosamine. UDP-3-O-(3-hydroxytetradecanoyl)-N-acetylglucosamine + H2O <=> UDP-3-O-(3-hydroxytetradecanoyl)-D-glucosamine + Acetate (R04587, EC 3.5.1.108). Catalysed by UDP-3-O-[3-hydroxymyristoyl] N-acetylglucosamine deacetylase: lpxC (N7E01_03140).
3) UDP-3-O-(3-hydroxytetradecanoyl)-D-glucosamine => UDP-2,3-bis(3-hydroxytetradecanoyl)glucosamine. UDP-3-O-(3-hydroxytetradecanoyl)-D-glucosamine + (3R)-3-Hydroxytetradecanoyl-[acyl-carrier protein] <=> UDP-2,3-bis(3-hydroxytetradecanoyl)glucosamine + Acyl-carrier protein (R04550, EC 2.3.1.191). Catalysed by UDP-3-O-[3-hydroxymyristoyl] glucosamine N-acyltransferase: lpxD (N7E01_17650).
4) UDP-2,3-bis(3-hydroxytetradecanoyl)glucosamine => Lipid X. Reaction R04549.
5) UDP-2,3-bis(3-hydroxytetradecanoyl)glucosamine + Lipid X => Lipid A disaccharide. UDP-2,3-bis(3-hydroxytetradecanoyl)glucosamine + Lipid X <=> UDP + Lipid A disaccharide (R04606, EC 2.4.1.182). Catalysed by lipid-A-disaccharide synthase: lpxB (N7E01_17635).
6) Lipid A disaccharide => 2,3,2'3'-Tetrakis(3-hydroxytetradecanoyl)-D-glucosaminyl-1,6-beta-D-glucosamine 1,4'-bisphosphate. ATP + Lipid A disaccharide <=> ADP + 2,3,2'3'-Tetrakis(3-hydroxytetradecanoyl)-D-glucosaminyl-1,6-beta-D-glucosamine 1,4'-bisphosphate (R04657, EC 2.7.1.130). Catalysed by tetraacyldisaccharide 4'-kinase: lpxK (N7E01_16250).
7) 2,3,2'3'-Tetrakis(3-hydroxytetradecanoyl)-D-glucosaminyl-1,6-beta-D-glucosamine 1,4'-bisphosphate => 3-Deoxy-D-manno-octulosonyl-lipid IV(A). Reaction R04658.
8) 3-Deoxy-D-manno-octulosonyl-lipid IV(A) => KDO2-lipid IVA. Reaction R05074.
9) KDO2-lipid IVA => Lauroyl-KDO2-lipid IV(A). Reaction R05146.
10) Lauroyl-KDO2-lipid IV(A) => KDO2-lipid A. Reaction R05075.

Further reactions:
* 3-Deoxy-D-manno-octulosonyl-lipid IV(A) => 4-O-Phospho-alpha-Kdo-(2->6)-lipid IVA. 3-Deoxy-D-manno-octulosonyl-lipid IV(A) + ATP <=> 4-O-Phospho-alpha-Kdo-(2->6)-lipid IVA + ADP (R09767, EC 2.7.1.166). Catalysed by 3-deoxy-D-manno-octulosonic acid kinase: N7E01_01365.

Other genes on the map:
* waaC (N7E01_10320): lipopolysaccharide heptosyltransferase I [K02841; EC 2.4.99.23]
* N7E01_01265: glycosyltransferase family 9 protein [K02843; EC 2.4.99.24]

This pathway is Lipopolysaccharide biosynthesis - Neopusillimonas aromaticivorans.
KEGG pathway narm00540
Class: Metabolism > Glycan biosynthesis and metabolism

Lipopolysaccharide (LPS) is the major component of the outer membrane of Gram-negative bacteria consisting of three domains: a hydrophobic anchor called lipid A, a non-repeating core oligosaccharide (OS) and a repetitive glycan polymer called O-antigen or O-polysaccharide (O-PS). The enzymes for the biosynthesis of lipid A are well conserved among Gram-negative bacterial species. The core OS connecting lipid A with O-antigen is divided into inner and outer parts. Five core types, K-12 and R1-R4, are identified in Escherichia coli, with the common inner part composed of Kdo (ketodeoxyoctulosonic acid) and Hep (heptose) residues and the outer part made of various sugar residues. O-antigen is the most variable part used for serotyping of pathogenic Escherichia coli, where about 170 types are known. All three domains are involved in toxicity, pathogenicity, antimicrobial resistance and other activities.
